Organism: Fictibacillus aquaticus. Proteins placed by automatic annotation (unreviewed entries).

Member: 6-carboxytetrahydropterin synthase (EC 4.1.2.50). Genes: queD (CGZ90_10235, A0A235FA86)
  7,8-dihydroneopterin 3'-triphosphate + H2O = 6-carboxy-5,6,7,8-tetrahydropterin + triphosphate + acetaldehyde + 2 H(+) [RHEA:27966]
Member: 7-carboxy-7-deazaguanine synthase (EC 4.3.99.3). Genes: queE (CGZ90_10230, A0A235FAP2)
  6-carboxy-5,6,7,8-tetrahydropterin + H(+) = 7-carboxy-7-carbaguanine + NH4(+) [RHEA:27974]
Member: 7-cyano-7-deazaguanine synthase (EC 6.3.4.20). Genes: queC (CGZ90_10225, A0A235FAC4)
  7-carboxy-7-carbaguanine + NH4(+) + 2 ATP = 7-cyano-7-carbaguanine + 2 AMP + 2 diphosphate + 2 H(+) [RHEA:27982]

Pathway: 7-cyano-7-deazaguanine biosynthesis (purine metabolism) in Fictibacillus aquaticus.
